Iron-sulfur cluster biosynthesis in Aspergillus felis

Class: Cofactor biosynthesis. Proteins placed by automatic annotation (unreviewed entries).

Other members. Genes: CNMCM7691_007622 (A0A8H6QRH9)
